A KEGG organism pathway
Organism: Candidatus Rhabdochlamydia oedothoracis (Prokaryotes > Bacteria > Chlamydiota > Rhabdochlamydia)
Genes are placed on KEGG's reference pathway by orthology. The organism may not use every step.

Reactions
(Z)-But-2-ene-1,2,3-tricarboxylate <=> (2S,3R)-3-Hydroxybutane-1,2,3-tricarboxylate. (2S,3R)-3-Hydroxybutane-1,2,3-tricarboxylate <=> (Z)-But-2-ene-1,2,3-tricarboxylate + H2O (R04425, EC 4.2.1.99). Catalysed by aconitate hydratase A / 2-methylisocitrate dehydratase: RHABOEDO_000528.
Thiamin diphosphate + 2-Oxobutanoate => 2-(alpha-Hydroxypropyl)thiamine diphosphate. 2-Oxobutanoate + Thiamin diphosphate <=> 2-(alpha-Hydroxypropyl)thiamine diphosphate + CO2 (R10996, EC 1.2.4.4). Catalysed by 2-oxoisovalerate dehydrogenase E1 component: RHABOEDO_001453.
2-(alpha-Hydroxypropyl)thiamine diphosphate + Enzyme N6-(lipoyl)lysine <=> Enzyme N6-(S-propyldihydrolipoyl)lysine + Thiamin diphosphate (R10997, EC 1.2.4.4). Catalysed by 2-oxoisovalerate dehydrogenase E1 component: RHABOEDO_001453.
Enzyme N6-(dihydrolipoyl)lysine => Enzyme N6-(lipoyl)lysine. Enzyme N6-(dihydrolipoyl)lysine + NAD+ <=> Enzyme N6-(lipoyl)lysine + NADH + H+ (R07618, EC 1.8.1.4). Catalysed by dihydrolipoyl dehydrogenase: RHABOEDO_000043, RHABOEDO_000937.
Acetyl-CoA => Malonyl-CoA. ATP + Acetyl-CoA + HCO3- <=> ADP + Orthophosphate + Malonyl-CoA (R00742, EC 6.4.1.2). Catalysed by acetyl-CoA carboxylase, biotin carboxylase subunit: RHABOEDO_001313; acetyl-CoA carboxylase carboxyl transferase subunit alpha: RHABOEDO_000742; acetyl-CoA carboxylase carboxyl transferase subunit beta: RHABOEDO_001532; acetyl-CoA carboxylase biotin carboxyl carrier protein: RHABOEDO_001314.
Succinate <=> Succinyl-CoA. ATP + Succinate + CoA <=> ADP + Orthophosphate + Succinyl-CoA (R00405, EC 6.2.1.5). Catalysed by succinyl-CoA synthetase alpha subunit: RHABOEDO_001361; succinyl-CoA synthetase beta subunit: RHABOEDO_001362.
(S)-Lactaldehyde <=> Methylglyoxal. (S)-Lactaldehyde + NADP+ <=> Methylglyoxal + NADPH + H+ (R02260, EC 1.1.1.283). Catalysed by methylglyoxal/glyoxal reductase: RHABOEDO_000693.

Name of this pathway: Propanoate metabolism - Candidatus Rhabdochlamydia oedothoracis
KEGG pathway rhaw00640
Class: Metabolism > Carbohydrate metabolism
